# Fanconi anemia pathway - Rhinichthys klamathensis goyatoka (western speckled dace)
KEGG pathway rkg03460
Organism: Rhinichthys klamathensis goyatoka (western speckled dace) (Eukaryotes > Animals > Fishes > Cypriniformes)
Derived from the reference map by orthology, which does not show that the pathway is active here.
Class: Genetic Information Processing > Replication and repair

The Fanconi anemia pathway is required for the efficient repair of damaged DNA, especially interstrand cross-links (ICLs). DNA ICL is directly recognized by FANCM and associated proteins, that recruit the FA core complex. The FA core complex monoubiquitinates FANCD2 and FANCI. The monoubiquitinated FANCD2/FANCI becomes an active form and interacts with a series of DNA repair proteins and facilitates downstream repair pathways. Fanconi anemia is caused by mutations in one of at least 13 FA genes and is characterized by congenital growth abnormalities, bone marrow failure and cancer predisposition.

## Interactions and regulation (reference wiring, genes placed by orthology)
- Key: -> activation, -| inhibition, => induced expression, =| repressed expression, --- binding, -+- dissociation, ..> indirect effect, -/- lost interaction, ... state change.
- The complex of atrip + atr phosphorylates fancm, fanca, fancg and fanci
- fancm --- cenps/cenpx
- the complex of usp1 + wdr48b/wdr48a -| fancl
- telo2 -> atr
- The complex of fancm + fancg + fancl + faap100 + fanca + ube2t + cenps/cenpx + fancc + hes1/hes4 + fance + fancf ubiquitinates fanci and fancd2
- fancd2 -> brca2; fan1
- brca2 -> rad51
- fan1 -> the complex of mlh1 + pms2
- the complex of blm + rmi1 + rmi2 + top3b/top3a --- fancm; rpa1/rpa2/rpa3
- brip1 --- the complex of palb2 + brca2
- brip1 -> the complex of mlh1 + pms2
- the complex of palb2 + brca2 -> rad51c

## Genes
- rev3l (130086871): DNA polymerase zeta [K02350; EC 2.7.7.7]
- top3b (130088086): DNA topoisomerase III [K03165; EC 5.6.2.1]
- top3a (130094994): DNA topoisomerase III [K03165; EC 5.6.2.1]
- polh (130103824): DNA polymerase eta [K03509; EC 2.7.7.7]
- poli (130097160): DNA polymerase iota [K03510; EC 2.7.7.7]
- polk (130069472): DNA polymerase kappa [K03511; EC 2.7.7.7]
- rev1 (130076076): DNA repair protein REV1 [K03515; EC 2.7.7.-]
- rad51 (130103044): DNA repair protein RAD51 homolog 1 [K04482]
- hes1 (130091825): hairy and enhancer of split 1 [K06054]
- hes4 (130102168): hairy and enhancer of split 1 [K06054]
- atr (130089606): serine\/threonine-protein kinase ATR isoform X1 [K06640; EC 2.7.11.1]
- rpa1 (130104507): replication factor A1 [K07466]
- mlh1 (130083180): DNA mismatch repair protein MLH1 [K08734]
- brca2 (130105782): breast cancer type 2 susceptibility protein [K08775]
- mus81 (130091436): crossover junction endonuclease MUS81 [K08991; EC 3.1.22.-]
- slx4 (130103522): structure-specific endonuclease subunit SLX4 isoform X1 [K10484]
- fancl (130072059): E3 ubiquitin-protein ligase FANCL [K10606; EC 2.3.2.27]
- rpa2 (130090747): replication factor A2 [K10739]
- rpa3 (130087954): replication factor A3 [K10740]
- ercc4 (130088587): DNA excision repair protein ERCC-4 [K10848; EC 3.1.-.-]
- ercc1 (130069229): DNA excision repair protein ERCC-1 [K10849]
- pms2 (130086838): DNA mismatch repair protein PMS2 [K10858]
- rad51c (130105488): RAD51-like protein 2 [K10870]
- fanca (130083203): fanconi anemia group A protein [K10888]
- fancc (130072455): fanconi anemia group C protein [K10890]
- fancd2 (130087449): fanconi anemia group D2 protein [K10891]
- fance (130094710): fanconi anemia group E protein [K10892]
- fancf (130080340): fanconi anemia group F protein [K10893]
- fancg (130103770): fanconi anemia group G protein [K10894]
- fanci (130073647): fanconi anemia group I protein [K10895]
- fancm (130071820): fanconi anemia group M protein [K10896]
- palb2 (130096863): partner and localizer of BRCA2 [K10897]
- blm (130088851): bloom syndrome protein [K10901; EC 5.6.2.4]
- atrip (130077277): ATR interacting protein [K10905]
- rmi1 (130082073): RecQ-mediated genome instability protein 1 [K10990]
- faap100 (130088710): fanconi anemia core complex 100 kDa subunit [K10993]
- telo2 (130103327): telomere length regulation protein [K11137]
- cenps (130089096): centromere protein S [K11511]
- usp1 (130091239): ubiquitin carboxyl-terminal hydrolase 1 [K11832; EC 3.4.19.12]
- ube2t (130084364): ubiquitin-conjugating enzyme E2 T [K13960; EC 2.3.2.23]
- slx1b (130078748): structure-specific endonuclease subunit SLX1 [K15078; EC 3.6.1.-]
- cenpx (130095265): centromere protein X [K15360]
- wdr48b (130087210): WD repeat-containing protein 48 [K15361]
- wdr48a (130096929): WD repeat-containing protein 48 [K15361]
- brip1 (130104555): fanconi anemia group J protein [K15362; EC 5.6.2.3]
- fan1 (130088175): fanconi-associated nuclease 1 [K15363; EC 3.1.21.-, 3.1.4.1]
- rmi2 (130071032): RecQ-mediated genome instability protein 2 [K15365]
- poln (130102654): DNA polymerase nu [K16618; EC 2.7.7.7]
